Organism: Triticum aestivum

Inferred computationally, by protein orthology, from the curated rice pathway; names of forms and residue numbers follow that pathway's proteins.

Steps, following the curated links (steps without a link are placed after those that make their inputs):

(1) aspartate kinase
L-Asp + ATP -> L-aspartyl-4-phosphate + ADP
Takes place in: cytosol
Catalyst: aspartate kinase, aspartate kinase activity (EC 2.7.2.4)
Where:
  L-Asp = L-aspartate(1-)
  L-aspartyl-4-phosphate = 4-phospho-L-aspartic acid
  aspartate kinase = any of Homologues of aspartokinase (LOC_OS03G63330.1), Homologues of aspartokinase 3 (LOC_OS01G70300.1), Homologues of bifunctional aspartokinase/homoserine dehydrogenase (LOC_OS09G12290.1)
  Homologues of aspartokinase (LOC_OS03G63330.1) = any of LOC123123463, LOC123123794, LOC123087631, LOC123114304
  Homologues of aspartokinase 3 (LOC_OS01G70300.1) = any of LOC123072106, LOC123080390, LOC123063199
  Homologues of bifunctional aspartokinase/homoserine dehydrogenase (LOC_OS09G12290.1) = any of LOC123103441, LOC123121084, TraesCS5B02G174600
Followed by: step 2
Leads on, in another pathway, to: aspartate-semialdehyde dehydrogenase plastidic

(2) aspartate-semialdehyde dehydrogenase
L-aspartyl-4-phosphate + NADPH + H+ -> L-aspartate-semialdehyde + NADP+ + Pi
Takes place in: cytosol
Catalyst: aspartate-semialdehyde dehydrogenase, aspartate-semialdehyde dehydrogenase (NADP+) activity (EC 1.2.1.11)
Where:
  L-aspartate-semialdehyde = L-aspartic 4-semialdehyde
  aspartate-semialdehyde dehydrogenase = any of Homologues of semialdehyde dehydrogenase (LOC_OS03G42110.1), Homologues of semialdehyde dehydrogenase (LOC_OS03G55280.1)
  Homologues of semialdehyde dehydrogenase (LOC_OS03G42110.1) = any of LOC123086820, LOC123096152, LOC123091148
  Homologues of semialdehyde dehydrogenase (LOC_OS03G55280.1) = any of LOC123122915, LOC123105106, LOC123113398
Followed by: step 3
Leads on, in another pathway, to: homoserine dehydrogenase

(3) dihydrodipicolinate synthase
L-aspartate-semialdehyde + PYR -> L-2,3-dihydrodipicolinate + 2 H2O
Takes place in: cytosol
Catalyst: Homologues of dihydrodipicolinate synthase (LOC_OS04G48540.1), 4-hydroxy-tetrahydrodipicolinate synthase activity (EC 4.3.3.7)
Where:
  PYR = pyruvate
  L-2,3-dihydrodipicolinate = (S)-2,3-dihydrodipicolinic acid
  Homologues of dihydrodipicolinate synthase (LOC_OS04G48540.1) = any of LOC123190014, TraesCS2A02G511900, LOC123054920, LOC543217, LOC543218
Followed by: step 4
Leads on, in another pathway, to: dihydrodipicolinate reductase plastidic

(4) dihydrodipicolinate reductase
L-2,3-dihydrodipicolinate + NAD(P)H + H+ -> tetrahydrodipicolinate + NAD(P)+
Takes place in: cytosol
Catalyst: dihydrodipicolinate reductase, 4-hydroxy-tetrahydrodipicolinate reductase activity (EC 1.17.1.8)
Where:
  NAD(P)H = any of NADH, NADPH
  tetrahydrodipicolinate = (S)-2,3,4,5-tetrahydrodipicolinate(2-)
  NAD(P)+ = any of NAD+, NADP+
  dihydrodipicolinate reductase = any of Homologues of semialdehyde dehydrogenase (LOC_OS03G42110.1), Homologues of dihydrodipicolinate reductase (LOC_OS02G24020.1), Homologues of uncharacterized protein ycf39 (LOC_OS08G44000.1), Homologues of glyceraldehyde-3-phosphate dehydrogenase (LOC_OS02G38920.1), Homologues of glyceraldehyde-3-phosphate dehydrogenase (LOC_OS06G45590.1), Homologues of dihydrodipicolinate reductase (LOC_OS03G14120.1), Homologues of glyceraldehyde-3-phosphate dehydrogenase (LOC_OS02G07490.1), Homologues of dihydrodipicolinate reductase (LOC_OS03G02690.1), Homologues of glyceraldehyde-3-phosphate dehydrogenase (LOC_OS08G03290.1)
  Homologues of dihydrodipicolinate reductase (LOC_OS02G24020.1) = any of LOC123112068, LOC123180471, LOC123038620
  Homologues of uncharacterized protein ycf39 (LOC_OS08G44000.1) = any of LOC123165992, TraesCS7B02G173700, TraesCS7A02G276000
  Homologues of glyceraldehyde-3-phosphate dehydrogenase (LOC_OS02G38920.1) = any of LOC100125727, LOC123127623, TraesCS6B02G243700, LOC123160238
  Homologues of glyceraldehyde-3-phosphate dehydrogenase (LOC_OS06G45590.1) = any of LOC123157430, LOC123149204, LOC123165673
  Homologues of dihydrodipicolinate reductase (LOC_OS03G14120.1) = any of LOC123098079, LOC123085178, LOC123092781
  Homologues of glyceraldehyde-3-phosphate dehydrogenase (LOC_OS02G07490.1) = any of TraesCS6A02G157500, LOC123144146, LOC123136648
  Homologues of dihydrodipicolinate reductase (LOC_OS03G02690.1) = any of LOC123093833, LOC123099055, LOC123106003
  Homologues of glyceraldehyde-3-phosphate dehydrogenase (LOC_OS08G03290.1) = any of LOC123163161
Leads on, in another pathway, to: diaminopimelate aminotransferase plastidic

(5) diaminopimelate decarboxylase
meso-diaminopimelate -> CO2 + L-Lys
Takes place in: cytosol
Catalyst: Homologues of pyridoxal-dependent decarboxylase protein (LOC_OS02G24354.1), diaminopimelate decarboxylase activity (EC 4.1.1.20)
Where:
  meso-diaminopimelate = meso-2,6-diaminopimelic acid
  L-Lys = L-lysinium(1+)
  Homologues of pyridoxal-dependent decarboxylase protein (LOC_OS02G24354.1) = any of LOC123132276, LOC123143836, LOC123136321

Members (47): LOC100125727, LOC123038620, LOC123054920, LOC123063199, LOC123072106, LOC123080390, LOC123085178, LOC123086820, LOC123087631, LOC123091148, LOC123092781, LOC123093833, LOC123096152, LOC123098079, LOC123099055, LOC123103441, LOC123105106, LOC123106003, LOC123112068, LOC123113398, LOC123114304, LOC123121084, LOC123122915, LOC123123463, LOC123123794, LOC123127623, LOC123132276, LOC123136321, LOC123136648, LOC123143836, LOC123144146, LOC123149204, LOC123157430, LOC123160238, LOC123163161, LOC123165673, LOC123165992, LOC123180471, LOC123190014, LOC543217, LOC543218, TraesCS2A02G511900, TraesCS5B02G174600, TraesCS6A02G157500, TraesCS6B02G243700, TraesCS7A02G276000, TraesCS7B02G173700

These steps make up the pathway: Lysine biosynthesis II
Plant Reactome R-TAE-1119283; GO: obsolete L-lysine biosynthetic process via diaminopimelate and L-2-acetamido-6-oxoheptanedioate (GO:0033360)

Parent pathway: Amino acid biosynthesis